2213046.3 (emmamglass/ProbioticsAndWomensHealth): Methane metabolism
Organism: Robertkochia solimangrovi
11 reactions and 15 genes.
The model file names no subsystems; reactions are grouped by the subsystem or pathway that their identifiers have in BiGG, VMH, KEGG or MetaCyc, so a group may be only a fragment of its pathway.
Gene identifiers with a prefix, such as kdi:Krodi_0073, appear to be sequence matches in KEGG and can belong to other species.

- CoM-S-S-CoB + Dihydromethanophenazine <=> HTP + Methanophenazine + CoM in the cytosol. Coenzyme B:coenzyme M:methanophenazine oxidoreductase (EC 1.8.98.1), encoded by kdi:Krodi_0073 or tpz:Tph_c19580.
- 10-[(2S,3S,4R)-5-{[(1S)-1-carboxylatoethyl phosphonato]oxy}-2,3,4-trihydroxypentyl]-8-hydroxy- 2,4-dioxo-2H,3H,4H,10H-pyrimido[4,5-b]quinolin-3-ide + L-Glutamate + GTP => Coenzyme F420-1 + Phosphate + GDP + H+ in the cytosol. L-glutamate:coenzyme F420-0 ligase (GDP-forming) (EC 6.3.2.31), encoded by ttr:Tter_1856 or kbs:EPA93_18905.
- Coenzyme F420-1 + L-Glutamate + GTP => Coenzyme F420 + Phosphate + GDP + H+ in the cytosol. L-glutamate:coenzyme F420-1 ligase (GDP-forming) (EC 6.3.2.34), encoded by ttr:Tter_1856 or kbs:EPA93_18905.
- ATP + L-Glutamate + Coenzyme F420 => 5-O-({[(2S)-1-{[(1S)-1-carboxylato-4-{[(1S)-1-carboxylato-4-{[(1S)-1,3-dicarboxylatopropyl]amino}-4-oxobutyl]amino}-4-oxobutyl]amino}-1-oxopropan-2-yl]oxy}phosphinato)-1-deoxy-1-(8-hydroxy-2,4-dioxo-2H-pyrimido[4,5-b]quinolin-3-id-10(4H)-yl)-D-ribitol + ADP + Phosphate + H+ in the cytosol. L-glutamate:coenzyme gamma-F420-2 (ADP-forming) (EC 6.3.2.32), encoded by cman:A9D14_02485.
- S-Formylglutathione + H2O <=> GSH + Formate + H+ in the cytosol. S-FORMYLGLUTATHIONE-HYDROLASE-RXN (EC 3.1.2.12), encoded by pgi:PG_0425.
- Glycerone-phosphate + Glyceraldehyde3-phosphate <=> D-fructose-1,6-bisphosphate in the cytosol. Fructose-Bisphosphate Aldolase, Putative (EC 4.1.2.13), encoded by fop:FNB79_14585 or aalg:AREALGSMS7_02535.
- ATP + D-fructose-6-phosphate <=> ADP + H+ + D-fructose-1,6-bisphosphate in the cytosol. Phosphofructokinase (EC 2.7.1.11), encoded by grs:C7S20_12330 or fcr:HYN56_22130.
- H2O + D-fructose-1,6-bisphosphate <=> Phosphate + D-fructose-6-phosphate in the cytosol. Fructose-1,6-Bisphosphatase, Putative / D-Fructose-1,6-Bisphosphate 1-Phosphohydrolase, Putative / Fbpase, Putative (EC 3.1.3.11), encoded by mlt:VC82_1670.
- H4MPT + L-Serine <=> 5,10-Methylenetetrahydromethanopterin + H2O + Glycine in the cytosol. 5,10-methylenetetrahydromethanopterin:glycine hydroxymethyltransferase (EC 2.1.2.-, 2.1.2.1), encoded by gaa:HX109_00160 or aji:C0Z10_10315.
- (2R)-Phosphosulfolactate + H2O => (2R)-3-Sulfolactate + Phosphate in the cytosol. (R)-2-phospho-3-sulfolactate phosphohydrolase (EC 3.1.3.71), encoded by psel:GM415_16590.
- Methanamine + L-Glutamate <=> N-Methyl-L-glutamate + NH3 in the cytosol. Methylamine:L-glutamate N-methyltransferase (EC 2.1.1.21), encoded by lep:Lepto7376_2297.

Genes: kdi:Krodi_0073, tpz:Tph_c19580, ttr:Tter_1856, kbs:EPA93_18905, cman:A9D14_02485, pgi:PG_0425, fop:FNB79_14585, aalg:AREALGSMS7_02535, gaa:HX109_00160, aji:C0Z10_10315, psel:GM415_16590, grs:C7S20_12330, fcr:HYN56_22130, mlt:VC82_1670, lep:Lepto7376_2297